Lipid IV(A) biosynthesis in Calditerrivibrio nitroreducens DSM 19672

Class: Glycolipid biosynthesis. Proteins placed by automatic annotation (unreviewed entries).

Sub-pathway: lipid IV(A) from (3R)-3-hydroxytetradecanoyl-[acyl-carrier-protein] and UDP-N-acetyl-alpha-D-glucosamine
Step 2 of 6: UDP-3-O-acyl-N-acetylglucosamine deacetylase (EC 3.5.1.108). Genes: lpxC (Calni_0105, E4TIR5)
  a UDP-3-O-[(3R)-3-hydroxyacyl]-N-acetyl-alpha-D-glucosamine + H2O = a UDP-3-O-[(3R)-3-hydroxyacyl]-alpha-D-glucosamine + acetate [RHEA:67816]
Step 6 of 6: tetraacyldisaccharide 4'-kinase (EC 2.7.1.130). Genes: lpxK (Calni_1053, E4TI48)
  a lipid A disaccharide + ATP = a lipid IVA + ADP + H(+) [RHEA:67840]
